glysoja_040781 targets
Glycine soja, PlantRegMap

Method: promoter motif matches that lie in conserved elements or pass the FunTFBS conservation filter

Targets with a functional binding site (FunTFBS) (23):
glysoja_006328 glysoja_019174 glysoja_015618 glysoja_049588 glysoja_025690 glysoja_029578 glysoja_036068 glysoja_016153 glysoja_023504 glysoja_017450 glysoja_034451 glysoja_007854 glysoja_006533 glysoja_012522 glysoja_006116 glysoja_045864 glysoja_039503 glysoja_003717 glysoja_040093 glysoja_021159 glysoja_026114 glysoja_029932 glysoja_038289

Targets with a motif in a conserved element (229):
glysoja_000060 glysoja_000391 glysoja_000574 glysoja_000620 glysoja_000646 glysoja_000794 glysoja_000943 glysoja_001043 glysoja_001372 glysoja_001450 glysoja_002133 glysoja_002179 glysoja_002276 glysoja_002320 glysoja_002527 glysoja_002582 glysoja_003172 glysoja_003241 glysoja_003356 glysoja_003421 glysoja_003630 glysoja_003653 glysoja_003825 glysoja_004190 glysoja_004191
glysoja_004825 glysoja_004934 glysoja_005064 glysoja_005636 glysoja_005660 glysoja_005755 glysoja_005808 glysoja_005911 glysoja_006380 glysoja_006835 glysoja_007101 glysoja_007626 glysoja_007804 glysoja_007825 glysoja_007953 glysoja_008482 glysoja_008805 glysoja_008846 glysoja_009150 glysoja_009193 glysoja_010076 glysoja_010119 glysoja_010168 glysoja_010408 glysoja_010978
glysoja_011068 glysoja_012518 glysoja_012544 glysoja_012545 glysoja_013061 glysoja_013208 glysoja_013775 glysoja_013849 glysoja_014109 glysoja_014128 glysoja_014261 glysoja_014265 glysoja_014267 glysoja_015285 glysoja_015364 glysoja_015526 glysoja_015667 glysoja_015700 glysoja_015989 glysoja_016067 glysoja_016672 glysoja_017006 glysoja_017020 glysoja_017053 glysoja_017634
glysoja_017830 glysoja_018219 glysoja_018327 glysoja_018606 glysoja_018644 glysoja_018837 glysoja_018993 glysoja_019018 glysoja_019135 glysoja_019175 glysoja_019198 glysoja_019228 glysoja_019286 glysoja_019291 glysoja_019470 glysoja_019471 glysoja_020169 glysoja_020266 glysoja_020331 glysoja_021051 glysoja_021088 glysoja_021098 glysoja_021353 glysoja_021362 glysoja_021488
glysoja_021588 glysoja_021825 glysoja_021922 glysoja_022150 glysoja_022258 glysoja_022558 glysoja_022603 glysoja_023000 glysoja_023105 glysoja_023773 glysoja_024029 glysoja_024496 glysoja_024588 glysoja_024640 glysoja_025450 glysoja_025601 glysoja_025854 glysoja_025967 glysoja_025968 glysoja_026029 glysoja_026117 glysoja_026343 glysoja_026355 glysoja_026608 glysoja_026867
glysoja_027284 glysoja_027549 glysoja_028104 glysoja_028283 glysoja_028579 glysoja_028585 glysoja_028700 glysoja_028709 glysoja_028797 glysoja_028817 glysoja_028888 glysoja_028937 glysoja_028992 glysoja_029814 glysoja_030123 glysoja_030325 glysoja_030412 glysoja_030498 glysoja_030730 glysoja_030870 glysoja_030908 glysoja_031510 glysoja_031517 glysoja_031556 glysoja_032258
glysoja_032453 glysoja_032583 glysoja_032766 glysoja_032896 glysoja_033688 glysoja_033715 glysoja_033782 glysoja_033849 glysoja_034192 glysoja_034219 glysoja_034311 glysoja_034764 glysoja_034906 glysoja_035027 glysoja_035361 glysoja_035602 glysoja_035877 glysoja_035927 glysoja_035953 glysoja_035956 glysoja_036059 glysoja_036143 glysoja_036827 glysoja_036929 glysoja_037531
glysoja_037683 glysoja_038160 glysoja_038172 glysoja_038599 glysoja_039302 glysoja_041056 glysoja_041091 glysoja_041138 glysoja_041245 glysoja_041636 glysoja_041974 glysoja_042047 glysoja_042279 glysoja_042290 glysoja_042384 glysoja_042440 glysoja_042744 glysoja_043256 glysoja_043322 glysoja_043332 glysoja_043500 glysoja_043574 glysoja_043702 glysoja_043772 glysoja_043838
glysoja_043983 glysoja_044032 glysoja_044218 glysoja_044303 glysoja_044324 glysoja_045041 glysoja_045546 glysoja_045842 glysoja_045868 glysoja_045914 glysoja_045942 glysoja_046763 glysoja_046814 glysoja_046998 glysoja_047069 glysoja_047243 glysoja_047395 glysoja_047758 glysoja_047786 glysoja_047993 glysoja_048023 glysoja_049089 glysoja_049300 glysoja_049420 glysoja_049565
glysoja_049833 glysoja_049851 glysoja_049865 glysoja_050041
